# DNA replication - Rubripirellula lacrimiformis
KEGG pathway rlc03030
Organism: Rubripirellula lacrimiformis (Prokaryotes > Bacteria > Planctomycetota > Rubripirellula)
The steps and any description are KEGG's general ones. This genome's genes are matched to them by orthology.
Only part of this genome's gene assignments is listed here.
Class: Genetic Information Processing > Replication and repair

A complex network of interacting proteins and enzymes is required for DNA replication. Generally, DNA replication follows a multistep enzymatic pathway. At the DNA replication fork, a DNA helicase (DnaB or MCM complex) precedes the DNA synthetic machinery and unwinds the duplex parental DNA in cooperation with the SSB or RPA. On the leading strand, replication occurs continuously in a 5 to 3 direction, whereas on the lagging strand, DNA replication occurs discontinuously by synthesis and joining of short Okazaki fragments. In prokaryotes, the leading strand replication apparatus consists of a DNA polymerase (pol III core), a sliding clamp (beta), and a clamp loader (gamma delta complex). The DNA primase (DnaG) is needed to form RNA primers. Normally, during replication of the lagging-strand DNA template, an RNA primer is removed either by an RNase H or by the 5 to 3 exonuclease activity of DNA pol I, and the DNA ligase joins the Okazaki fragments. In eukaryotes, three DNA polymerases (alpha, delta, and epsilon) have been identified. DNA primase forms a permanent complex with DNA polymerase alpha. PCNA and RFC function as a clamp and a clamp loader. FEN 1 and RNase H1 remove the RNA from the Okazaki fragments and DNA ligase I joins the DNA.

## Genes
  ligA (K227x_30460): DNA ligase [K01972; EC 6.5.1.2]
  dnaB_1 (K227x_33150): replicative DNA helicase [K02314; EC 5.6.2.3]
  dnaB_2 (K227x_53160): replicative DNA helicase [K02314; EC 5.6.2.3]
  dnaG_1 (K227x_29340): DNA primase [K02316; EC 2.7.7.101]
  polA (K227x_19580): DNA polymerase I [K02335; EC 2.7.7.7]
  dnaE (K227x_51270): DNA polymerase III subunit alpha [K02337; EC 2.7.7.7]
  dnaN (K227x_00020): DNA polymerase III subunit beta [K02338; EC 2.7.7.7]
  K227x_09610: DNA polymerase III subunit delta [K02340; EC 2.7.7.7]
  dnaX_1 (K227x_15940): DNA polymerase III subunit tau [K02341; EC 2.7.7.7]
  polC (K227x_00930): DNA polymerase III PolC-type [K02342; EC 2.7.7.7]
  dnaX_2 (K227x_24250): DNA polymerase III subunit tau [K02343; EC 2.7.7.7]
  ssb (K227x_15210): Single-stranded DNA-binding protein [K03111]
  rnhA_1 (K227x_36550): ribonuclease HI [K03469; EC 3.1.26.4]
  rnhA_2 (K227x_54300): ribonuclease HI [K03469; EC 3.1.26.4]
